FMN biosynthesis in Shewanella insulae

Class: Cofactor biosynthesis. Proteins placed by automatic annotation (unreviewed entries).

Sub-pathway: FMN from riboflavin (ATP route)
Step 1 of 1: riboflavin kinase (EC 2.7.1.26); FAD synthase (EC 2.7.7.2). Genes: ribF (GNT65_05275, A0A6L7HUT5)
  riboflavin + ATP = FMN + ADP + H(+) [RHEA:14357]
  FMN + ATP + H(+) = FAD + diphosphate [RHEA:17237]
